MapMan bin: Protein homeostasis > proteolysis > metallopeptidase activities > aminopeptidase activities > M17-class leucyl aminopeptidase (LAP)
Species: Triticum dicoccoides
Database: MapMan bin assignment (PLAZA 5.0)
Identifier: 19.4.5.6.3
Parent bin: Protein homeostasis > proteolysis > metallopeptidase activities > aminopeptidase activities

Genes assigned to this bin (4):
TRIDC6AG053550, LOC119323363, LOC119326598, LOC119367646
